# D-Amino acid metabolism - Thermus aquaticus
KEGG pathway taq00470
Organism: Thermus aquaticus (Prokaryotes > Bacteria > Deinococcota > Thermus)
Derived from the reference map by orthology, which does not show that the pathway is active here.
Class: Metabolism > Metabolism of other amino acids

## Reactions
- L-Alanine <=> D-Alanine (R00401, EC 5.1.1.1). Catalysed by alanine racemase: TO73_2374.
- D-Alanine => D-Alanyl-D-alanine. ATP + 2 D-Alanine <=> ADP + Orthophosphate + D-Alanyl-D-alanine (R01150, EC 6.3.2.4). Catalysed by D-alanine-D-alanine ligase: TO73_1801.
- D-Glutamine => D-Glutamate. D-Glutamine + H2O <=> D-Glutamate + Ammonia (R01579, EC 3.5.1.2). Catalysed by phosphoribosylformylglycinamidine synthase subunit PurQ / glutaminase: TO73_0442.
- D-Glutamate => UDP-N-acetylmuramoyl-L-alanyl-D-glutamate. ATP + UDP-N-acetylmuramoyl-L-alanine + D-Glutamate <=> ADP + Orthophosphate + UDP-N-acetylmuramoyl-L-alanyl-D-glutamate (R02783, EC 6.3.2.9). Catalysed by UDP-N-acetylmuramoylalanine--D-glutamate ligase: TO73_1227.
- N-Acetyl-D-glutamate <=> N-Acetyl-L-glutamate (R13097, EC 5.1.1.25). Catalysed by L-Ala-D/L-Glu epimerase / N-acetyl-D-glutamate racemase: TO73_0309.
- L-Glutamate <=> D-Glutamate (R00260, EC 5.1.1.3). Catalysed by glutamate racemase: TO73_2098.
